EMBL GEMs Rhizobium favelukesii LPU83: Transport, Outer Membrane Porin
Organism: Rhizobium favelukesii LPU83
88 reactions and 2 genes.
The model file names no subsystems; reactions are grouped by the subsystem or pathway that their identifiers have in BiGG, VMH, KEGG or MetaCyc, so a group may be only a fragment of its pathway.

reaction | equation | compartment | EC | gene rule | PMID
23cAMP transport via diffusion (extracellular to periplasm) | 2',3'-Cyclic AMP [extracellular space] <=> 2',3'-Cyclic AMP [periplasm] | several | - | - | -
23cCMP transport via diffusion (extracellular to periplasm) | 2',3'-Cyclic CMP [extracellular space] <=> 2',3'-Cyclic CMP [periplasm] | several | - | - | -
23cGMP transport via diffusion (extracellular to periplasm) | 2',3'-Cyclic GMP [extracellular space] <=> 2',3'-Cyclic GMP [periplasm] | several | - | - | -
23cUMP transport via diffusion (extracellular to periplasm) | 2',3'-Cyclic UMP [extracellular space] <=> 2',3'-Cyclic UMP [periplasm] | several | - | - | -
3 hydroxyphenylacetic acid transport via diffusion extracellular to periplasm | 3 Hydroxyphenylacetic acid [extracellular space] <=> 3 Hydroxyphenylacetic acid [periplasm] | several | - | WP_024312892.1 | -
Acetate transport via diffusion (extracellular to periplasm) | Acetate [extracellular space] <=> Acetate [periplasm] | several | - | WP_024317271.1 | -
Allantoin transport via diffusion (extracellular to periplasm) | Allantoin [extracellular space] <=> Allantoin [periplasm] | several | - | - | -
GlcNAc-anhMurNAc transport via diffusion (extracellular to periplasm) | N-Acetyl-D-glucosamine(anhydrous)N-Acetylmuramic acid [extracellular space] <=> N-Acetyl-D-glucosamine(anhydrous)N-Acetylmuramic acid [periplasm] | several | - | - | -
Arsenite transport via diffusion (extracellular to periplasm) | Arsenite [extracellular space] <=> Arsenite [periplasm] | several | - | - | -
L-aspartate transport via diffusion (extracellular to periplasm) | L-Aspartate [extracellular space] <=> L-Aspartate [periplasm] | several | - | - | -
Butanesulfonate transport via diffusion (extracellular to periplasm) | Butanesulfonate [extracellular space] <=> Butanesulfonate [periplasm] | several | - | WP_024317271.1 | -
Butyrate transport via diffusion (extracellular to periplasm) | Butyrate (n-C4:0) [extracellular space] <=> Butyrate (n-C4:0) [periplasm] | several | - | WP_024317271.1 | -
Calcium (Ca+2) transport via diffusion (extracellular to periplasm) | Calcium [extracellular space] <=> Calcium [periplasm] | several | 3.6.3.8 | WP_024317271.1 | -
Cadmium (Cd+2) transport via diffusion (extracellular to periplasm) | Cadmium [extracellular space] <=> Cadmium [periplasm] | several | - | WP_024317271.1 | -
Choline transport via diffusion (extracellular to periplasm) | Choline [extracellular space] <=> Choline [periplasm] | several | - | - | -
Chloride (Cl-1) transport via diffusion (extracellular to periplasm) | Chloride [extracellular space] <=> Chloride [periplasm] | several | - | WP_024317271.1 | -
CO2 transport via diffusion (extracellular to periplasm) | CO2 [extracellular space] <=> CO2 [periplasm] | several | - | WP_024317271.1 | -
Cobalt (Co+2) transport via diffusion (extracellular to periplasm) | Co2+ [extracellular space] <=> Co2+ [periplasm] | several | - | WP_024317271.1 | -
Copper (Cu+2) transport via diffusion (extracellular to periplasm) | Cu2+ [extracellular space] <=> Cu2+ [periplasm] | several | - | WP_024317271.1 | -
Copper (Cu+1) transport via diffusion (extracellular to periplasm) | Cu+ [extracellular space] <=> Cu+ [periplasm] | several | - | WP_024317271.1 | -
D-arabinose transport via diffusion (extracellular to periplasm) | D Arabinose [extracellular space] <=> D Arabinose [periplasm] | several | - | WP_024312892.1 | -
Decanoate transport via diffusion (extracellular to periplasm) | Decanoate (n-C10:0) [extracellular space] <=> Decanoate (n-C10:0) [periplasm] | several | - | - | -
Ethanesulfonate transport via diffusion (extracellular to periplasm) | Ethanesulfonate [extracellular space] <=> Ethanesulfonate [periplasm] | several | - | WP_024317271.1 | -
Ethanol transport via diffusion (extracellular to periplasm) | Ethanol [extracellular space] <=> Ethanol [periplasm] | several | - | WP_024317271.1 | -
Iron (II) transport via diffusion (extracellular to periplasm) | Fe2+ [extracellular space] <=> Fe2+ [periplasm] | several | - | WP_024317271.1 | -
Iron (III) transport via diffusion (extracellular to periplasm) | Fe3+ [extracellular space] <=> Fe3+ [periplasm] | several | - | WP_024317271.1 | -
Formate transport via diffusion (extracellular to periplasm) | Formate [extracellular space] <=> Formate [periplasm] | several | - | WP_024317271.1 | -
D-fructose transport via diffusion (extracellular to periplasm) | D-Fructose [extracellular space] <=> D-Fructose [periplasm] | several | - | - | -
Fumarate transport via diffusion (extracellular to periplasm) | Fumarate [extracellular space] <=> Fumarate [periplasm] | several | - | - | -
Glycero-3-phosphocholine transport via diffusion (extracellular to periplasm) | Sn-Glycero-3-phosphocholine [extracellular space] <=> Sn-Glycero-3-phosphocholine [periplasm] | several | - | - | -
Glycero-3-phospho-1-inositol transport via diffusion (extracellular to periplasm) | Sn-Glycero-3-phospho-1-inositol [extracellular space] <=> Sn-Glycero-3-phospho-1-inositol [periplasm] | several | - | - | -
Glycerophosphserine transport via diffusion (extracellular to periplasm) | Glycerophosphoserine [extracellular space] <=> Glycerophosphoserine [periplasm] | several | - | - | -
D-gluconate transport via diffusion (extracellular to periplasm) | D-Gluconate [extracellular space] <=> D-Gluconate [periplasm] | several | - | - | -
Glucose transport via diffusion (extracellular to periplasm) | D-Glucose [extracellular space] <=> D-Glucose [periplasm] | several | - | - | -
D-glucuronat transport via diffusion (extracellular to periplasm) | D-Glucuronate [extracellular space] <=> D-Glucuronate [periplasm] | several | - | WP_024317271.1 | -
Glycine betaine transport via diffusion (extracellular to periplasm) | Glycine betaine [extracellular space] <=> Glycine betaine [periplasm] | several | - | - | -
Glycerol-2-phosphate transport via diffusion (extracellular to periplasm) | Glycerol 2-phosphate [extracellular space] <=> Glycerol 2-phosphate [periplasm] | several | - | - | -
Glycerol transport via diffusion (extracellular to periplasm) | Glycerol [extracellular space] <=> Glycerol [periplasm] | several | - | WP_024317271.1 | -
Glycine transport via diffusion (extracellular to periplasm) | Glycine [extracellular space] <=> Glycine [periplasm] | several | - | - | -
Guanosine transport via diffusion (extracellular to periplasm) | Guanosine [extracellular space] <=> Guanosine [periplasm] | several | - | - | -
Glutathione transport via diffusion (extracellular to periplasm) | Reduced glutathione [extracellular space] <=> Reduced glutathione [periplasm] | several | - | - | -
H2O transport via diffusion (extracellular to periplasm) | H2O [extracellular space] <=> H2O [periplasm] | several | - | WP_024317271.1 (can also be spontaneous) | -
Hydrogen transport via diffusion (extracellular to periplasm) | H2 [extracellular space] <=> H2 [periplasm] | several | - | WP_024317271.1 | -
3-hydroxycinnamic acid transport via diffusion (extracellular to periplasm) | 3-hydroxycinnamic acid [extracellular space] <=> 3-hydroxycinnamic acid [periplasm] | several | - | - | -
Mercury (Hg+2) transport via diffusion (extracellular to periplasm) | Hg2+ [extracellular space] <=> Hg2+ [periplasm] | several | - | - | -
3-(3-hydroxyphenyl)propionate transport via diffusion (extracellular to periplasm) | 3-(3-hydroxy-phenyl)propionate [extracellular space] <=> 3-(3-hydroxy-phenyl)propionate [periplasm] | several | - | - | -
Proton transport via diffusion (extracellular to periplasm) | H+ [extracellular space] <=> H+ [periplasm] | several | - | WP_024317271.1 | -
Hypoxanthine transport via diffusion (extracellular to periplasm) | Hypoxanthine [extracellular space] <=> Hypoxanthine [periplasm] | several | - | WP_024317271.1 | -
L-isoleucine transport via diffusion (extracellular to periplasm) | L-Isoleucine [extracellular space] <=> L-Isoleucine [periplasm] | several | - | WP_024317271.1 | -
Isethionate transport via diffusion (extracellular to periplasm) | Isethionic acid [extracellular space] <=> Isethionic acid [periplasm] | several | - | WP_024317271.1 | -
Potassium transport via diffusion (extracellular to periplasm) | Potassium [extracellular space] <=> Potassium [periplasm] | several | - | WP_024317271.1 | -
L-leucine transport via diffusion (extracellular to periplasm) | L-Leucine [extracellular space] <=> L-Leucine [periplasm] | several | - | WP_024317271.1 | -
L-lysine transport via diffusion (extracellular to periplasm) | L-Lysine [extracellular space] <=> L-Lysine [periplasm] | several | - | WP_024317271.1 | -
D-Malate transport via diffusion (extracellular to periplasm) | D-Malate [extracellular space] <=> D-Malate [periplasm] | several | - | - | -
Malate transport via diffusion (extracellular to periplasm) | L-Malate [extracellular space] <=> L-Malate [periplasm] | several | - | - | -
Melibiose transport via diffusion (extracellular to periplasm) | Melibiose [extracellular space] <=> Melibiose [periplasm] | several | - | - | -
Methanol transport via diffusion (extracellular to periplasm) | Methanol [extracellular space] <=> Methanol [periplasm] | several | - | WP_024317271.1 | -
L-methionine transport via diffusion (extracellular to periplasm) | L-Methionine [extracellular space] <=> L-Methionine [periplasm] | several | - | - | -
Magnesium (Mg+2) transport via diffusion (extracellular to periplasm) | Magnesium [extracellular space] <=> Magnesium [periplasm] | several | - | WP_024317271.1 | -
Manganese (Mn+2) transport via diffusion (extracellular to periplasm) | Mn2+ [extracellular space] <=> Mn2+ [periplasm] | several | - | WP_024317271.1 | -
Molybdate transport via diffusion (extracellular to periplasm) | Molybdate [extracellular space] <=> Molybdate [periplasm] | several | - | WP_024317271.1 | -
Methanesulfonate transport via diffusion (extracellular to periplasm) | Methanesulfonate [extracellular space] <=> Methanesulfonate [periplasm] | several | - | WP_024317271.1 | -
Sodium transport via diffusion (extracellular to periplasm) | Sodium [extracellular space] <=> Sodium [periplasm] | several | - | WP_024317271.1 | -
Ammonia transport via diffusion (extracellular to periplasm) | Ammonium [extracellular space] <=> Ammonium [periplasm] | several | - | WP_024317271.1 (can also be spontaneous) | -
Nickel transport via diffusion (extracellular to periplasm) | Nickel [extracellular space] <=> Nickel [periplasm] | several | - | WP_024317271.1 | -
Nitrite transport via diffusion (extracellular to periplasm) | Nitrite [extracellular space] <=> Nitrite [periplasm] | several | - | WP_024317271.1 | -
Nitrate transport via diffusion (extracellular to periplasm) | Nitrate [extracellular space] <=> Nitrate [periplasm] | several | - | WP_024317271.1 | -
Oxaloacetate transport via diffusion extracellular to periplasm | Oxaloacetate [extracellular space] <=> Oxaloacetate [periplasm] | several | 5.3.2.2 | - | -
Octanoate transport via diffusion (extracellular to periplasm) | Octanoate (n-C8:0) [extracellular space] <=> Octanoate (n-C8:0) [periplasm] | several | - | - | -
Orotate transport via diffusion (extracellular to periplasm) | Orotate [extracellular space] <=> Orotate [periplasm] | several | - | - | -
Phosphate transport via diffusion (extracellular to periplasm) | Phosphate [extracellular space] <=> Phosphate [periplasm] | several | - | WP_024317271.1 | -
Propionate transport via diffusion | Propionate (n-C3:0) [extracellular space] <=> Propionate (n-C3:0) [periplasm] | several | - | WP_024317271.1 | -
3-phenylpropionate transport via diffusion (extracellular to periplasm) | Phenylpropanoate [extracellular space] <=> Phenylpropanoate [periplasm] | several | - | - | -
L-Prolinylglycine transport via diffusion (extracellular to periplasm) | L-Prolinylglycine [extracellular space] <=> L-Prolinylglycine [periplasm] | several | - | - | -
Putrescine transport via diffusion (extracellular to periplasm) | Putrescine [extracellular space] <=> Putrescine [periplasm] | several | - | - | -
Pyruvate transport via diffusion (extracellular to periplasm) | Pyruvate [extracellular space] <=> Pyruvate [periplasm] | several | - | WP_024317271.1 | -
Raffinose transport transport via diffusion extracellular to periplasm | Raffinose [extracellular space] <=> Raffinose [periplasm] | several | - | WP_024312892.1 | -
Ribose transport via diffusion (extracellular to periplasm) | D-Ribose [extracellular space] <=> D-Ribose [periplasm] | several | - | - | -
Sulfite transport via diffusion (extracellular to periplasm) | Sulfite [extracellular space] <=> Sulfite [periplasm] | several | - | WP_024317271.1 | -
Sulfate transport via diffusion (extracellular to periplasm) | Sulfate [extracellular space] <=> Sulfate [periplasm] | several | - | WP_024317271.1 | -
Sucrose transport transport via diffusion (extracellular to periplasm) | Sucrose [extracellular space] <=> Sucrose [periplasm] | several | - | - | -
Sulfoaceate transport via diffusion (extracellular to periplasm) | Sulfoacetate [extracellular space] <=> Sulfoacetate [periplasm] | several | - | WP_024317271.1 | -
D-tartrate transport via diffusion (extracellular to periplasm) | D-tartrate [extracellular space] <=> D-tartrate [periplasm] | several | - | - | -
Taurine transport via diffusion (extracellular to periplasm) | Taurine [extracellular space] <=> Taurine [periplasm] | several | - | WP_024317271.1 | -
Thiosulfate transport via diffusion (extracellular to periplasm) | Thiosulfate [extracellular space] <=> Thiosulfate [periplasm] | several | - | WP_024317271.1 | -
L-valine transport via diffusion (extracellular to periplasm) | L-Valine [extracellular space] <=> L-Valine [periplasm] | several | - | WP_024317271.1 | -
D-xylose transport via diffusion (extracellular to periplasm) | D-Xylose [extracellular space] <=> D-Xylose [periplasm] | several | - | - | -
Zinc (Zn+2) transport via diffusion (extracellular to periplasm) | Zinc [extracellular space] <=> Zinc [periplasm] | several | - | WP_024317271.1 | -